Regulon: LOC106294738 targets
Species: Brassica oleracea
Database: PlantRegMap

Genes with the motif in their promoter (463):
LOC106292281, LOC106292299, LOC106292564, LOC106292736, LOC106292869, LOC106292878, LOC106292999, LOC106293123, LOC106293398, LOC106293482, LOC106293597, LOC106293656, LOC106293679, LOC106293704, LOC106294011, LOC106294036, LOC106294310, LOC106294369, LOC106294506, LOC106294579, LOC106294617, LOC106294840, LOC106294861, LOC106294862, LOC106294917,
LOC106295076, LOC106295342, LOC106295345, LOC106295346, LOC106295548, LOC106295723, LOC106295787, LOC106295880, LOC106296117, LOC106296174, LOC106296328, LOC106296436, LOC106296489, LOC106296676, LOC106296770, LOC106296961, LOC106297105, LOC106297141, LOC106297158, LOC106297266, LOC106297304, LOC106297327, LOC106297473, LOC106297550, LOC106297614,
LOC106297661, LOC106297735, LOC106297737, LOC106297992, LOC106298146, LOC106298286, LOC106298495, LOC106298587, LOC106298695, LOC106299031, LOC106299151, LOC106299186, LOC106299488, LOC106299578, LOC106299591, LOC106299726, LOC106299787, LOC106299886, LOC106300197, LOC106300293, LOC106300569, LOC106300571, LOC106300598, LOC106300724, LOC106300788,
LOC106301028, LOC106301157, LOC106301172, LOC106301259, LOC106301311, LOC106301378, LOC106301613, LOC106301652, LOC106302072, LOC106302239, LOC106302288, LOC106302537, LOC106302647, LOC106302659, LOC106302832, LOC106303010, LOC106303012, LOC106303119, LOC106303187, LOC106303228, LOC106303283, LOC106303318, LOC106303430, LOC106303465, LOC106303520,
LOC106303615, LOC106303660, LOC106304165, LOC106304330, LOC106304371, LOC106304395, LOC106304487, LOC106304687, LOC106304692, LOC106304708, LOC106304718, LOC106304818, LOC106304843, LOC106305003, LOC106305083, LOC106305480, LOC106305501, LOC106305535, LOC106305602, LOC106305730, LOC106305784, LOC106306125, LOC106306348, LOC106306349, LOC106306489,
LOC106306643, LOC106306649, LOC106306668, LOC106306866, LOC106306959, LOC106307248, LOC106307409, LOC106307421, LOC106307476, LOC106307508, LOC106307549, LOC106307567, LOC106307768, LOC106307855, LOC106307883, LOC106308002, LOC106308250, LOC106308313, LOC106308320, LOC106308350, LOC106308386, LOC106308413, LOC106308632, LOC106308728, LOC106308794,
LOC106308823, LOC106308880, LOC106309109, LOC106309398, LOC106309473, LOC106309506, LOC106309671, LOC106309673, LOC106309805, LOC106309814, LOC106309958, LOC106310215, LOC106310493, LOC106310684, LOC106310709, LOC106310782, LOC106310820, LOC106310936, LOC106311016, LOC106311030, LOC106311074, LOC106311123, LOC106311192, LOC106311224, LOC106311507,
LOC106311519, LOC106311561, LOC106311693, LOC106311753, LOC106311812, LOC106311821, LOC106311875, LOC106311963, LOC106312054, LOC106312133, LOC106312154, LOC106312207, LOC106312223, LOC106312298, LOC106312325, LOC106312368, LOC106312389, LOC106312659, LOC106312675, LOC106312890, LOC106313010, LOC106313326, LOC106313440, LOC106313473, LOC106313778,
LOC106313791, LOC106313836, LOC106314038, LOC106314084, LOC106314401, LOC106314433, LOC106314475, LOC106314517, LOC106314539, LOC106314758, LOC106314813, LOC106314910, LOC106314911, LOC106315150, LOC106315151, LOC106315285, LOC106315550, LOC106315589, LOC106315682, LOC106315870, LOC106316054, LOC106316091, LOC106316192, LOC106316582, LOC106316624,
LOC106316641, LOC106316894, LOC106317120, LOC106317258, LOC106317272, LOC106317283, LOC106317380, LOC106317443, LOC106317516, LOC106317563, LOC106317635, LOC106317760, LOC106317764, LOC106317768, LOC106317838, LOC106317856, LOC106317872, LOC106317876, LOC106318160, LOC106318317, LOC106318836, LOC106318937, LOC106318971, LOC106319041, LOC106319258,
LOC106319505, LOC106319671, LOC106319682, LOC106319839, LOC106319879, LOC106320080, LOC106320118, LOC106320232, LOC106320338, LOC106320357, LOC106320359, LOC106320427, LOC106320563, LOC106320572, LOC106320646, LOC106320798, LOC106320919, LOC106320928, LOC106320931, LOC106320950, LOC106320954, LOC106321048, LOC106321111, LOC106321432, LOC106321472,
LOC106321569, LOC106321970, LOC106322597, LOC106322722, LOC106322792, LOC106322802, LOC106322827, LOC106322833, LOC106322862, LOC106322969, LOC106323129, LOC106323158, LOC106323439, LOC106323681, LOC106323936, LOC106324033, LOC106324278, LOC106324304, LOC106324363, LOC106324714, LOC106325064, LOC106325227, LOC106325643, LOC106325675, LOC106325756,
LOC106325803, LOC106325882, LOC106325922, LOC106325969, LOC106326050, LOC106326127, LOC106326186, LOC106326536, LOC106326619, LOC106326641, LOC106326645, LOC106326666, LOC106326673, LOC106326774, LOC106327124, LOC106327155, LOC106327176, LOC106327352, LOC106327404, LOC106327600, LOC106327631, LOC106327674, LOC106327976, LOC106328297, LOC106328336,
LOC106328755, LOC106328910, LOC106329098, LOC106329173, LOC106329413, LOC106329450, LOC106329502, LOC106329767, LOC106330215, LOC106330788, LOC106330793, LOC106330819, LOC106330918, LOC106330926, LOC106331057, LOC106331272, LOC106331358, LOC106331369, LOC106331790, LOC106331794, LOC106331863, LOC106332148, LOC106332196, LOC106332298, LOC106332375,
LOC106332658, LOC106332745, LOC106332938, LOC106333015, LOC106333170, LOC106333241, LOC106333264, LOC106333304, LOC106333352, LOC106333383, LOC106333424, LOC106333528, LOC106333537, LOC106333852, LOC106334044, LOC106334092, LOC106334348, LOC106334413, LOC106334448, LOC106334803, LOC106334834, LOC106334894, LOC106335285, LOC106335318, LOC106335337,
LOC106335375, LOC106335476, LOC106336113, LOC106336229, LOC106336263, LOC106336305, LOC106336659, LOC106336684, LOC106336871, LOC106337018, LOC106337043, LOC106337102, LOC106337109, LOC106337206, LOC106337246, LOC106337373, LOC106337718, LOC106337772, LOC106337846, LOC106338009, LOC106338019, LOC106338218, LOC106338374, LOC106338714, LOC106338765,
LOC106338874, LOC106339014, LOC106339038, LOC106339163, LOC106339231, LOC106339232, LOC106339243, LOC106339258, LOC106339679, LOC106339872, LOC106339989, LOC106340160, LOC106340265, LOC106340350, LOC106340412, LOC106340737, LOC106340744, LOC106340811, LOC106340832, LOC106340887, LOC106340943, LOC106340945, LOC106341012, LOC106341042, LOC106341068,
LOC106341119, LOC106341123, LOC106341347, LOC106341405, LOC106341485, LOC106341650, LOC106341662, LOC106341704, LOC106341867, LOC106341908, LOC106341959, LOC106342281, LOC106342932, LOC106343438, LOC106343510, LOC106343628, LOC106343877, LOC106343883, LOC106343917, LOC106344150, LOC106344196, LOC106344290, LOC106344377, LOC106344436, LOC106344514,
LOC106344824, LOC106344866, LOC106344881, LOC106345012, TRNAA-AGC, TRNAD-GUC, TRNAE-UUC, TRNAF-GAA, TRNAI-UAU, TRNAP-AGG, TRNAQ-CUG, TRNAT-AGU, TRNAW-CCA
